Organism: Vibrio hangzhouensis. Proteins placed by automatic annotation (unreviewed entries).

Sub-pathway: acetoacetate and fumarate from L-phenylalanine
Step 1 of 6: phenylalanine 4-monooxygenase (EC 1.14.16.1). Genes: SAMN04488244_104103 (A0A1H5V984)
  (6R)-L-erythro-5,6,7,8-tetrahydrobiopterin + L-phenylalanine + O2 = (4aS,6R)-4a-hydroxy-L-erythro-5,6,7,8-tetrahydrobiopterin + L-tyrosine [RHEA:20273]

Pathway: L-phenylalanine degradation (amino-acid degradation) in Vibrio hangzhouensis.
